Organism: Bacillus benzoevorans. Proteins placed by automatic annotation (unreviewed entries).

Sub-pathway: D-alanine from L-alanine
Step 1 of 1: alanine racemase (EC 5.1.1.1). Genes: HNR53_004357 (A0A7X0HXZ2)
  L-alanine = D-alanine [RHEA:20249]

Pathway: D-alanine biosynthesis (amino-acid biosynthesis) in Bacillus benzoevorans.
